EMBL GEMs Vibrio tubiashii ATCC 19109: Inorganic Ion Transport and Metabolism
Organism: Vibrio tubiashii ATCC 19109
45 reactions and 35 genes.
The model file names no subsystems; reactions are grouped by the subsystem or pathway that their identifiers have in BiGG, VMH, KEGG or MetaCyc, so a group may be only a fragment of its pathway.

- Arsenate + 2 Reduced glutathione => Arsenite + Oxidized glutathione + H2O in the cytosol. Arsenate reductase (EC 1.20.4.1), encoded by arsC [WP_004747050_1].
- Calcium [cytosol] + Sodium [periplasm] <=> Sodium [cytosol] + Calcium [periplasm]. Calcium / sodium antiporter (1:1), encoded by IX91_RS01560 [WP_004748594_1].
- H+ [cytosol] + 2 Chloride [periplasm] => 2 Chloride [cytosol] + H+ [periplasm]. Chloride transport out via proton antiport (2:1) (periplasm), encoded by clcA [WP_004743139_1].
- ATP [cytosol] + Co2+ [cytosol] + H2O [cytosol] => ADP [cytosol] + H+ [cytosol] + Phosphate [cytosol] + Co2+ [periplasm]. Cobalt (Co+2) ABC transporter (periplasm), encoded by IX91_RS10620 [WP_004748433_1].
- Co2+ [cytosol] + H+ [periplasm] => H+ [cytosol] + Co2+ [periplasm]. Cobalt (Co+2) transport out via proton antiport (periplasm), encoded by fieF [WP_004743313_1].
- 4 Cu+ + 4 H+ + O2 => 4 Cu2+ + 2 H2O in the periplasm. Cuprous Oxidase (Cu+1) (EC 1.16.3), encoded by IX91_RS14950 [WP_004745344_1].
- Cu2+ [periplasm] => Cu2+ [cytosol]. Copper transport in via permease (no H+), no gene assigned.
- ATP [cytosol] + Cu2+ [cytosol] + H2O [cytosol] => ADP [cytosol] + H+ [cytosol] + Phosphate [cytosol] + Cu2+ [periplasm]. Copper (Cu+2) ABC transporter (periplasm) (EC 3.6.3.4), encoded by IX91_RS10620 [WP_004748433_1].
- Hydrogen cyanide + Thiosulfate => H+ + Sulfite + Thiocyanate in the periplasm. Cyanide sulfurtransferase (periplasmic) (EC 2.8.1.1), encoded by WP_004744131.1.
- ATP [cytosol] + H2O [cytosol] + Fe(III)dicitrate [periplasm] => ADP [cytosol] + 2 Citrate [cytosol] + Fe3+ [cytosol] + H+ [cytosol] + Phosphate [cytosol]. Iron transport from ferric-dicitrate via ABC system (periplasm), encoded by IX91_RS22350 [WP_004743917_1] and IX91_RS22355 [WP_004743918_1] and fhuB [WP_004746972_1].
- ATP [cytosol] + H2O [cytosol] + Fe-enterobactin [periplasm] => ADP [cytosol] + Fe-enterobactin [cytosol] + H+ [cytosol] + Phosphate [cytosol]. Fe-enterobactin transport via ABC system (periplasm) (EC 3.6.3.34), no gene assigned.
- 2 Fe-enterobactin + Reduced riboflavin => 2 Enterochelin + 2 Fe2+ + 2 H+ + Riboflavin in the cytosol. Fe-enterobactin reduction (Fe(III)-unloading), no gene assigned.
- Fe2+ [cytosol] + H+ [periplasm] => H+ [cytosol] + Fe2+ [periplasm]. Iron (Fe+2) transport out via proton antiport (periplasm), encoded by fieF [WP_004743313_1].
- ATP [cytosol] + H2O [cytosol] + Fe2+ [periplasm] => ADP [cytosol] + Fe2+ [cytosol] + H+ [cytosol] + Phosphate [cytosol]. Iron (II) transport via ABC system (periplasm), encoded by feoB [WP_004747667_1].
- 4 Fe2+ + 4 H+ + O2 => 4 Fe3+ + 2 H2O in the periplasm. Ferroxidase (EC 1.16.3.1), encoded by IX91_RS14950 [WP_004745344_1].
- ATP [cytosol] + H2O [cytosol] + Fe3+ [periplasm] => ADP [cytosol] + Fe3+ [cytosol] + H+ [cytosol] + Phosphate [cytosol]. Iron (III) transport via ABC system (periplasm to cytoplasm) (EC 3.6.3.30), encoded by IX91_RS02365 [WP_004742635_1] and IX91_RS02370 [WP_004742636_1] and IX91_RS02375 [WP_004742637_1].
- Enterochelin [periplasm] + H+ [periplasm] => H+ [cytosol] + Enterochelin [extracellular space]. Enterochelin transport (secretion periplasm), encoded by tolC [WP_004744983_1].
- ATP [cytosol] + H2O [cytosol] + Hg2+ [cytosol] => ADP [cytosol] + H+ [cytosol] + Phosphate [cytosol] + Hg2+ [periplasm]. Mercury (Hg+2) ABC transporter (periplasm), encoded by IX91_RS10620 [WP_004748433_1].
- Hg2+ [cytosol] + H+ [periplasm] => H+ [cytosol] + Hg2+ [periplasm]. Mercury (Hg+2) transport out via proton antiport (periplasm), encoded by fieF [WP_004743313_1].
- ATP [cytosol] + H2O [cytosol] + Magnesium [periplasm] => ADP [cytosol] + H+ [cytosol] + Magnesium [cytosol] + Phosphate [cytosol]. Magnesium (Mg+2) ABC transporter (ubtake, periplasm) (EC 3.6.3.2), encoded by IX91_RS13800 [WP_004743316_1].
- Mn2+ [cytosol] + H+ [periplasm] => H+ [cytosol] + Mn2+ [periplasm]. Manganese (Mn+2) transport out via proton antiport (periplasm), encoded by fieF [WP_004743313_1].
- ATP [cytosol] + H2O [cytosol] + Molybdate [periplasm] => ADP [cytosol] + H+ [cytosol] + Molybdate [cytosol] + Phosphate [cytosol]. Molybdate transport via ABC system (periplasm) (EC 3.6.3.29), encoded by modC [WP_004742765_1] and modA [WP_004742767_1] and modB [WP_004749140_1].
- Nitrous oxide [periplasm] <=> Nitrous oxide [cytosol]. Nitrious oxide transport (diffusion), spontaneous (no gene).
- 2 Sodium [cytosol] + 3 H+ [periplasm] => 3 H+ [cytosol] + 2 Sodium [periplasm]. Sodium proton antiporter (H:NA is 1.5) (periplasm), encoded by nhaB [WP_004743163_1].
- Sodium [cytosol] + 2 H+ [periplasm] => 2 H+ [cytosol] + Sodium [periplasm]. Sodium proton antiporter (H:NA is 2) (periplasm), encoded by nhaA [WP_004743549_1].
- Sodium [cytosol] + H+ [periplasm] => H+ [cytosol] + Sodium [periplasm]. Sodium transport out via proton antiport (cytoplasm to periplasm), encoded by emrD [WP_004745659_1] or IX91_RS01495 [WP_004748612_1].
- Ammonium [periplasm] <=> Ammonium [cytosol]. Ammonia reversible transport (periplasm), spontaneous (no gene).
- ATP [cytosol] + H2O [cytosol] + Nickel [cytosol] => ADP [cytosol] + H+ [cytosol] + Phosphate [cytosol] + Nickel [periplasm]. Nickle (Ni+2) ABC transporter (periplasm) (EC 3.6.3.24), encoded by IX91_RS10620 [WP_004748433_1].
- Nickel [cytosol] + H+ [periplasm] => H+ [cytosol] + Nickel [periplasm]. Nickle (Ni+2) transport out via proton antiport (periplasm), encoded by fieF [WP_004743313_1].
- Nitric oxide [periplasm] <=> Nitric oxide [cytosol]. NO transport (diffusion), spontaneous (no gene).
- O2 [periplasm] <=> O2 [cytosol]. O2 transport via diffusion (periplasm), spontaneous (no gene).
- ATP [cytosol] + H2O [cytosol] + Phosphate [periplasm] => ADP [cytosol] + H+ [cytosol] + 2 Phosphate [cytosol]. Phosphate transport via ABC system (uptake, periplasm) (EC 3.6.3.27), encoded by IX91_RS03285 [WP_004747938_1] and pstA [WP_004747939_1] and pstB [WP_004747940_1] and WP_038197859.1.
- ATP [cytosol] + H2O [cytosol] + Salmochelin-S4-Fe-III [periplasm] => ADP [cytosol] + H+ [cytosol] + Phosphate [cytosol] + Salmochelin-S4-Fe-III [cytosol]. Salmochelin S4 Fe III transport via ABC system periplasm, no gene assigned.
- Reduced riboflavin + 2 Salmochelin-S4-Fe-III => 2 Fe2+ + 2 H+ + Riboflavin + 2 Salmochelin-S4 in the cytosol. Salmochelin S4 Fe III reduction Fe III unloading, no gene assigned.
- H+ [periplasm] + Salmochelin-S4 [periplasm] => H+ [cytosol] + Salmochelin-S4 [extracellular space]. Salmochelin S4 transport secretion periplasm, no gene assigned.
- ATP [cytosol] + H2O [cytosol] + Sulfate [periplasm] => ADP [cytosol] + H+ [cytosol] + Phosphate [cytosol] + Sulfate [cytosol]. Sulfate transport via ABC system (periplasm) (EC 3.6.3.25), encoded by modC [WP_004742765_1] and modA [WP_004742767_1] and modB [WP_004749140_1].
- ATP [cytosol] + H2O [cytosol] + Thiosulfate [periplasm] => ADP [cytosol] + H+ [cytosol] + Phosphate [cytosol] + Thiosulfate [cytosol]. Thiosulfate transport via ABC system (periplasm) (EC 3.6.3.25), no gene assigned.
- ATP [cytosol] + Cadmium [cytosol] + H2O [cytosol] => ADP [cytosol] + H+ [cytosol] + Phosphate [cytosol] + Cadmium [periplasm]. Cadmium (Cd+2) ABC transporter (periplasm) (EC 3.6.3.46), encoded by IX91_RS10620 [WP_004748433_1].
- Cadmium [periplasm] => Cadmium [cytosol]. Cadmium (+2) transport in via permease (no H+), no gene assigned.
- Cadmium [cytosol] + H+ [periplasm] => H+ [cytosol] + Cadmium [periplasm]. Cadmium (Cd+2) transport out via proton antiport (periplasm), encoded by fieF [WP_004743313_1].
- H+ [periplasm] + Potassium [periplasm] => H+ [cytosol] + Potassium [cytosol]. Potassium transport in via proton symport (periplasm), encoded by trkA [WP_004743626_1] or (IX91_RS15010 [WP_004743564_1] and trkA [WP_004743626_1]) or (trkA [WP_004743626_1] and IX91_RS05865 [WP_004748054_1]) or (IX91_RS15010 [WP_004743564_1] and trkA [WP_004743626_1] and IX91_RS05865 [WP_004748054_1]).
- Potassium [cytosol] + H+ [periplasm] => H+ [cytosol] + Potassium [periplasm]. Potassium transport out via proton antiport (periplasm), encoded by emrD [WP_004745659_1] or kefB [WP_004745858_1].
- ATP [cytosol] + H2O [cytosol] + Zinc [cytosol] => ADP [cytosol] + H+ [cytosol] + Phosphate [cytosol] + Zinc [periplasm]. Zinc (Zn+2) ABC transporter, efflux (periplasm) (EC 3.6.3.5), encoded by IX91_RS10620 [WP_004748433_1].
- ATP [cytosol] + H2O [cytosol] + Zinc [periplasm] => ADP [cytosol] + H+ [cytosol] + Phosphate [cytosol] + Zinc [cytosol]. Zinc (Zn+2) transport via ABC system (periplasm) (EC 3.6.3.5), encoded by (znuB [WP_004747658_1] and znuC [WP_004747659_1] and znuA [WP_004747660_1]) or (znuB [WP_004747658_1] and znuC [WP_004747659_1] and IX91_RS18025 [WP_004748123_1]).
- Zinc [cytosol] + H+ [periplasm] => H+ [cytosol] + Zinc [periplasm]. Zinc (Zn+2) transport out via proton antiport (periplasm), encoded by fieF [WP_004743313_1].